serotonin and melatonin biosynthesis

Organism: Brassica oleracea var. capitata
Source: Boleracea_capitataCyc enzyme list, placed on PMN pathways by enzyme name (computationally predicted pathway/genome database)

Steps:
1. (6R)-L-erythro-5,6,7,8-tetrahydrobiopterin + L-tryptophan + dioxygen => 5-hydroxy-L-tryptophan + 4a-hydroxy-L-erythro-5,6,7,8-tetrahydrobiopterin (EC 1.14.16.4; TRYPTOPHAN-5-MONOOXYGENASE-RXN)
   no enzyme is linked to this step in the database
2. 5-hydroxy-L-tryptophan + H+ => serotonin + CO2 (EC 4.1.1.28; RXN3DJ-170)
   no enzyme is linked to this step in the database
3. acetyl-CoA + serotonin => H+ + coenzyme A + N-acetyl-serotonin (EC 2.3.1.87; RXN3DJ-35528)
   no enzyme is linked to this step in the database
4. S-adenosyl-L-methionine + N-acetyl-serotonin => H+ + S-adenosyl-L-homocysteine + melatonin (EC 2.1.1.4; ACETYLSEROTONIN-O-METHYLTRANSFERASE-RXN)
   enzyme: hydroxyindole O-methyltransferase, encoded by Bol028278, Bol027968, Bol038832, Bol038831, Bol038834, Bol038837, Bol042352, Bol013098, Bol013100, Bol034633, Bol013101

Genes (11): Bol028278, Bol027968, Bol038832, Bol038831, Bol038834, Bol038837, Bol042352, Bol013098, Bol013100, Bol034633, Bol013101

Identifier: PWY-6030
Pathway class: Hormone, Neurotransmitter, and Signaling Molecule Biosynthesis
Evidence in the reference record: computational

Summary (from the reference record of this pathway):
Background Serotonin and melatonin are both derived from the amino acid L-tryptophan. Serotonin is a monoamine neurotransmitter found in the CNS and gut. In the CNS, it is causally involved in the regulation of mood, sleep, appetite, memory and learning [PMID 16615082]. Modulation of serotonin at synapses is the modus operandi of several classes of antidepressants. Serotonin in the periphery is expressed in the enterochromaffin cells of the gastrointestinal tract and regulates gut motility. Released from the enterochromaffin cells, it is taken up by platelets and plays a role in primary homeostasis and cell mediated immune responses [PMID 19630576]. Circulating serotonin derived from peripheral tissues is primarily metabolized in the liver to 5-hydroxyindole acetate, which is excreted in the urine, see serotonin degradation. Melatonin is a hormone regulating a number of different physiological functions including sleep induction, circadian rhythm, oxidative stress and immune response [PMID 9674691]. It is synthesized nocturnally in the pineal gland [PMID 20478436]. About this Pathway The biosynthesis of serotonin and melatonin utilize some common reactions starting from L-tryptophan. Tryptophan hydroxylase catalyzes the rate-limiting step of serotonin biosynthesis, the oxidation of L-tryptophan to 5-hydroxy-L-tryptophan [PMID 12379098]. The reaction, which occurs in the presence of molecular oxygen, requires tetrahydrobiopterin as a cofactor. Aromatic L-amino-acid decarboxylase is a pyridoxal 5-phosphate (PLP)-dependent enzyme that catalyzes the decarboxylation of 5-hydroxy-L-tryptophan to the indoleamine serotonin [PMID 1540578]. Serotonin N-acetyltransferase catalyzes the N-acetylation of serotonin to N-acetylserotonin, the rate-limiting step in melatonin synthesis. It is this enzyme which controls the circadian rhythm of melatonin production by the pineal gland. In all vertebrates, enzyme activity is highest at night time and activity decreases very rapidly upon exposure to light [PMID 9238858]. Rhythms in the mammalian pineal gland are set by afferent information derived from the endogenous clock in the hypothalamic suprachiasmatic nucleus (SCN). Acetylserotonin O-methyltransferase is the last enzyme of the melatonin biosynthesis pathway, catalyzing the transfer of a methyl group from S-adenosyl-L-methionine onto N-acetyl-serotonin, to produce melatonin. Melatonin levels are under strong genetic influence and have heterogeneous expression among individuals [PMID 21517957]. Abnormal melatonin synthesis has been reported as a risk factor for a variety of medical conditions, such as diabetes and psychiatric disorders [PMID 18516223].
